EMBL GEMs Amphibacillus sediminis NBRC 103570: Membrane Lipid Metabolism
Organism: Amphibacillus sediminis NBRC 103570
26 reactions and 6 genes.
The model file names no subsystems; reactions are grouped by the subsystem or pathway that their identifiers have in BiGG, VMH, KEGG or MetaCyc, so a group may be only a fragment of its pathway.

1. Acetyl-CoA C-acetyltransferase, EC 2.3.1.9
   2 Acetyl-CoA <-> Acetoacetyl-CoA + CoA  (cytosol)

2. Acetyl-CoA C-acyltransferase (dodecanoyl-CoA) (r), EC 2.3.1.9
   Acetyl-CoA + Dodecanoyl-CoA (n-C12:0CoA) <-> 3-Oxotetradecanoyl-CoA + CoA  (cytosol)

3. Acetyl-CoA carboxylase, EC 6.4.1.2
   Acetyl-CoA + ATP + Bicarbonate -> ADP + H+ + Malonyl-CoA + Phosphate  (cytosol)
   Genes: WP_067836482.1 and WP_067836813.1 and WP_067836816.1 and WP_067842938.1 and WP_067842941.1

4. Malonyl-CoA-ACP transacylase, EC 2.3.1.86
   Acyl carrier protein + Malonyl-CoA <-> CoA + Malonyl-[acyl-carrier protein]  (cytosol)

5. Acyl-CoA dehydrogenase (butanoyl-CoA), EC 1.3.99.3
   Butanoyl-CoA + FAD <-> Crotonoyl-CoA + FADH2  (cytosol)

6. 3-hydroxyacyl-CoA dehydratase (3-hydroxybutanoyl-CoA), EC 4.2.1.55
   (S)-3-Hydroxybutanoyl-CoA <-> Crotonoyl-CoA + H2O  (cytosol)

7. Acyl-CoA dehydrogenase (hexadecanoyl-CoA), EC 1.3.99.3
   FAD + Palmitoyl-CoA (n-C16:0CoA) <-> FADH2 + Trans-Hexadec-2-enoyl-CoA  (cytosol)

8. 3-cis-2-trans-enoyl-CoA isomerase, EC 5.3.3.8
   Hexadecenoyl-CoA (n-C16:1CoA) <-> Trans-Hexadec-2-enoyl-CoA  (cytosol)
   Genes: WP_067839737.1

9. Acyl-CoA dehydrogenase (octadecanoyl-CoA)
   FAD + Stearoyl-CoA (n-C18:0CoA) <-> FADH2 + Trans-Octadec-2-enoyl-CoA  (cytosol)

10. 3-cis-2-trans-enoyl-CoA isomerase, EC 5.3.3.8
   Octadecenoyl-CoA (n-C18:1CoA) <-> Trans-Octadec-2-enoyl-CoA  (cytosol)
   Genes: WP_067839737.1

11. 3-cis-2-trans-enoyl-CoA isomerase, EC 5.3.3.8
   Tetradecenoyl-CoA (n-C14:1CoA) <-> Trans-Tetradec-2-enoyl-CoA  (cytosol)
   Genes: WP_067839737.1

12. 3-hydroxyacyl-CoA dehydratase (3-hydroxytetradecanoyl-CoA), EC 4.2.1.74
   (S)-3-Hydroxytetradecanoyl-CoA <-> H2O + Trans-Tetradec-2-enoyl-CoA  (cytosol)

13. 3-hydroxyacyl-CoA dehydrogenase (acetoacetyl-CoA), EC 1.1.1.35
   (S)-3-Hydroxybutanoyl-CoA + NAD+ -> Acetoacetyl-CoA + H+ + NADH  (cytosol)
   Genes: WP_067839737.1

14. 3-hydroxyacyl-CoA dehydrogenase (3-oxotetradecanoyl-CoA), EC 1.1.1.35
   (S)-3-Hydroxytetradecanoyl-CoA + NAD+ -> 3-Oxotetradecanoyl-CoA + H+ + NADH  (cytosol)
   Genes: WP_067839737.1

15. 3-hydroxyacyl-CoA dehydrogenase (3-oxohexanoyl-CoA), EC 1.1.1.35
   3-Oxohexanoyl-CoA + H+ + NADH <-> (S)-3-Hydroxyhexanoyl-CoA + NAD+  (cytosol)

16. 3-hydroxyacyl-CoA dehydrogenase (3-oxohexanoyl-CoA), EC 1.1.1.35
   (S)-3-Hydroxyhexanoyl-CoA + NAD+ -> 3-Oxohexanoyl-CoA + H+ + NADH  (cytosol)
   Genes: WP_067839737.1

17. 3-hydroxyacyl-CoA dehydrogenase (3-oxooctanoyl-CoA), EC 1.1.1.35
   3-Oxooctanoyl-CoA + H+ + NADH <-> (S)-3-Hydroxyoctanoyl-CoA + NAD+  (cytosol)

18. 3-hydroxyacyl-CoA dehydrogenase (3-oxooctanoyl-CoA), EC 1.1.1.35
   (S)-3-Hydroxyoctanoyl-CoA + NAD+ -> 3-Oxooctanoyl-CoA + H+ + NADH  (cytosol)
   Genes: WP_067839737.1

19. 3-hydroxyacyl-CoA dehydrogenase (3-oxodecanoyl-CoA), EC 1.1.1.35
   3-Oxodecanoyl-CoA + H+ + NADH <-> (S)-3-Hydroxydecanoyl-CoA + NAD+  (cytosol)

20. 3-hydroxyacyl-CoA dehydrogenase (3-oxodecanoyl-CoA), EC 1.1.1.35
   (S)-3-Hydroxydecanoyl-CoA + NAD+ -> 3-Oxodecanoyl-CoA + H+ + NADH  (cytosol)
   Genes: WP_067839737.1

21. 3-hydroxyacyl-CoA dehydrogenase (3-oxododecanoyl-CoA), EC 1.1.1.35
   3-Oxododecanoyl-CoA + H+ + NADH <-> (S)-3-Hydroxydodecanoyl-CoA + NAD+  (cytosol)

22. 3-hydroxyacyl-CoA dehydrogenase (3-oxododecanoyl-CoA), EC 1.1.1.35
   (S)-3-Hydroxydodecanoyl-CoA + NAD+ -> 3-Oxododecanoyl-CoA + H+ + NADH  (cytosol)
   Genes: WP_067839737.1

23. 3-hydroxyacyl-CoA dehydrogenase (3-oxohexadecanoyl-CoA), EC 1.1.1.35
   3-Oxohexadecanoyl-CoA + H+ + NADH <-> (S)-3-Hydroxyhexadecanoyl-CoA + NAD+  (cytosol)

24. 3-hydroxyacyl-CoA dehydrogenase (3-oxohexadecanoyl-CoA), EC 1.1.1.35
   (S)-3-Hydroxyhexadecanoyl-CoA + NAD+ -> 3-Oxohexadecanoyl-CoA + H+ + NADH  (cytosol)
   Genes: WP_067839737.1

25. 3-hydroxyacyl-CoA dehydrogenase (3-oxooctadecanoyl-CoA), peroxisomal, EC 1.1.1.35
   3-Oxooctadecanoyl-CoA + H+ + NADH <-> (S)-3-Hydroxyoctadecanoyl-CoA + NAD+  (cytosol)

26. 3-hydroxyacyl-CoA dehydrogenase (3-oxooctadecanoyl-CoA), EC 1.1.1.35
   (S)-3-Hydroxyoctadecanoyl-CoA + NAD+ -> 3-Oxooctadecanoyl-CoA + H+ + NADH  (cytosol)
   Genes: WP_067839737.1